Pathway: Efferocytosis - Pandoraea thiooxydans
KEGG pathway ptx04148
Organism: Pandoraea thiooxydans (Prokaryotes > Bacteria > Betaproteobacteria > Pandoraea)
Projected from a reference pathway through KEGG orthologs, so not all of it need apply to this organism.
Class: Cellular Processes > Transport and catabolism

Genes:
  ABW99_12320: arginase [K01476; EC 3.5.3.1]
  ABW99_04150: amino acid decarboxylase [K01581; EC 4.1.1.17]
  ABW99_18475: ubiquinol-cytochrome c reductase iron-sulfur subunit [K00411; EC 7.1.1.8]
